KBase model GCF_000191585.1: Terpenoid backbone biosynthesis
Organism: Methanobacterium lacus
10 reactions and 4 genes.
The model file names no subsystems; reactions are grouped by the subsystem or pathway that their identifiers have in BiGG, VMH, KEGG or MetaCyc, so a group may be only a fragment of its pathway.

1. (R)-Mevalonate:NADP+ oxidoreductase (CoA acylating) (rxn01501_c0), EC 1.1.1.34
   2 NADPH + 2 H+ + HMG-CoA -> 2 NADP + CoA + Mevalonic acid  (cytosol)

2. ATP:(R)-mevalonate 5-phosphotransferase (rxn01607_c0), EC 2.7.1.36
   ATP + Mevalonic acid <-> ADP + H+ + 5-phosphomevalonate  (cytosol)
   Genes: mvk

3. ATP:(R)-5-phosphomevalonate phosphotransferase (rxn02322_c0), EC 2.7.4.2
   ATP + H+ + 5-phosphomevalonate -> ADP + 5-diphosphomevalonate  (cytosol)

4. ATP:(R)-5-diphosphomevalonate carboxy-lyase (adding ATP; isopentenyl-diphosphate-forming) (rxn00829_c0), EC 4.1.1.33
   ATP + 5-diphosphomevalonate -> ADP + Phosphate + CO2 + Isopentenyldiphosphate  (cytosol)

5. trans,trans-Farnesyl-diphosphate:isopentenyl-diphosphate farnesyltranstransferase (rxn01486_c0), EC 2.5.1.29
   Isopentenyldiphosphate + Farnesyldiphosphate -> PPi + H+ + Geranylgeranyl diphosphate  (cytosol)
   Genes: idsA

6. Isopentenyl-diphosphate delta3-delta2-isomerase (rxn00830_c0), EC 5.3.3.2
   Isopentenyldiphosphate <-> DMAPP  (cytosol)
   Genes: METBO_RS09110 or fni

7. Dimethylallyl-diphosphate:isopentenyl-diphosphate (rxn01213_c0), EC 2.5.1.1
   Isopentenyldiphosphate + DMAPP -> PPi + H+ + Geranyldiphosphate  (cytosol)
   Genes: idsA

8. Geranyl-diphosphate:isopentenyl-diphosphate geranyltrans-transferase (rxn01466_c0), EC 2.5.1.10
   Isopentenyldiphosphate + Geranyldiphosphate -> PPi + H+ + Farnesyldiphosphate  (cytosol)
   Genes: idsA

9. (2E,6E)-farnesyl-diphosphate:isopentenyl-diphosphate farnesyltranstransferase (adding 3 isopentenyl units) (rxn13477_c0), EC 2.5.1.83
   3 Isopentenyldiphosphate + Farnesyldiphosphate -> 3 PPi + 3 H+ + all-trans-Hexaprenyl diphosphate  (cytosol)

10. Undecaprenyl diphosphate synthase (rxn09345_c0), EC 2.5.1.31
   8 Isopentenyldiphosphate + Farnesyldiphosphate -> 8 PPi + 8 H+ + Bactoprenyl diphosphate  (cytosol)

Genes: idsA, METBO_RS09110, fni, mvk